Purine metabolism in Fermentimonas caenicola
Subsystem of KBase model GCF_000953535.1, a genome-scale metabolic model of Fermentimonas caenicola. It holds 51 reactions and 32 genes.
The model file names no subsystems; reactions are grouped by the subsystem or pathway that their identifiers have in BiGG, VMH, KEGG or MetaCyc, so a group may be only a fragment of its pathway.

1. guanosine-3',5'-bis(diphosphate) 3'-diphosphohydrolase, EC 3.1.7.2
   H2O + Guanosine 3',5'-bis(diphosphate) → PPi + GDP  (cytosol)
   Genes: ING2E5B_RS08430 and ING2E5B_RS06500

2. ATP:AMP phosphotransferase, EC 2.7.4.3
   ATP + AMP + H+ ⇌ 2 ADP  (cytosol)
   Genes: ING2E5B_RS00050

3. AMP phosphoribohydrolase, EC 3.2.2.4
   H2O + AMP ⇌ ribose-5-phosphate + Adenine  (cytosol)
   Genes: ING2E5B_RS05080

4. Adenosine ribohydrolase, EC 3.2.2.1, 3.2.2.7, 3.2.2.8
   H2O + Adenosine ⇌ D-Ribose + Adenine  (cytosol)
   Genes: ING2E5B_RS00475

5. Xanthosine ribohydrolase, EC 3.2.2.1, 3.2.2.8
   H2O + Xanthosine ⇌ D-Ribose + XAN  (cytosol)
   Genes: ING2E5B_RS00475

6. Inosine ribohydrolase, EC 3.2.2.1, 3.2.2.2, 3.2.2.8
   H2O + Inosine ⇌ D-Ribose + HYXN  (cytosol)
   Genes: ING2E5B_RS00475

7. Guanosine ribohydrolase, EC 3.2.2.1, 3.2.2.8
   H2O + Guanosine ⇌ D-Ribose + Guanine  (cytosol)
   Genes: ING2E5B_RS00475

8. guanosine:phosphate alpha-D-ribosyltransferase, EC 2.4.2.1, 2.4.2.15
   Phosphate + Guanosine ⇌ Guanine + Ribose 1-phosphate  (cytosol)
   Genes: ING2E5B_RS00515 and ING2E5B_RS09360

9. GMP:diphosphate 5-phospho-alpha-D-ribosyltransferase, EC 2.4.2.22, 2.4.2.7, 2.4.2.8
   PRPP + Guanine → PPi + H+ + GMP  (cytosol)
   Genes: ING2E5B_RS08035

10. Guanosine 5'-monophosphate phosphohydrolase, EC 3.1.3.5
   H2O + GMP → Phosphate + Guanosine  (cytosol)
   Genes: ING2E5B_RS12080 and ING2E5B_RS08500 and ING2E5B_RS12085 and ING2E5B_RS08505

11. ATP:GMP phosphotransferase, EC 2.7.4.8
   ATP + H+ + GMP ⇌ ADP + GDP  (cytosol)
   Genes: ING2E5B_RS06635

12. Deoxyguanosine:orthophosphate ribosyltransferase, EC 2.4.2.1, 2.4.2.4
   Phosphate + Deoxyguanosine ⇌ Guanine + deoxyribose-1-phosphate  (cytosol)
   Genes: ING2E5B_RS00515 and ING2E5B_RS09360

13. Deoxyadenosine:orthophosphate ribosyltransferase, EC 2.4.2.1
   Phosphate + Deoxyadenosine ⇌ Adenine + deoxyribose-1-phosphate  (cytosol)
   Genes: ING2E5B_RS00515 and ING2E5B_RS09360

14. AMP:diphosphate phospho-D-ribosyltransferase, EC 2.4.2.7, 2.4.2.8
   PRPP + Adenine → PPi + AMP + H+  (cytosol)
   Genes: ING2E5B_RS10975

15. Adenosine:phosphate alpha-D-ribosyltransferase, EC 2.4.2.1
   Phosphate + Adenosine ⇌ Adenine + Ribose 1-phosphate  (cytosol)
   Genes: ING2E5B_RS00515 and ING2E5B_RS09360

16. inosine:phosphate alpha-D-ribosyltransferase, EC 2.4.2.1, 2.4.2.15
   Phosphate + Inosine ⇌ HYXN + Ribose 1-phosphate  (cytosol)
   Genes: ING2E5B_RS00515 and ING2E5B_RS09360

17. IMP:diphosphate phospho-D-ribosyltransferase, EC 2.4.2.8
   PRPP + HYXN → PPi + H+ + IMP  (cytosol)
   Genes: ING2E5B_RS08035

18. IMP:L-aspartate ligase (GDP-forming), EC 6.3.4.4
   GTP + L-Aspartate + IMP → Phosphate + GDP + 2 H+ + Adenylosuccinate  (cytosol)
   Genes: ING2E5B_RS06175

19. N6-(1,2-dicarboxyethyl)AMP AMP-lyase (fumarate-forming), EC 4.3.2.2
   Adenylosuccinate ⇌ AMP + Fumarate  (cytosol)
   Genes: ING2E5B_RS04830

20. 1-(5'-Phosphoribosyl)-5-amino-4-(N-succinocarboxamide)-imidazole AMP-lyase, EC 4.3.2.2
   SAICAR ⇌ H+ + Fumarate + AICAR  (cytosol)
   Genes: ING2E5B_RS04830

21. 10-Formyltetrahydrofolate:5'-phosphoribosyl-5-amino-4-imidazolecarboxamide formyltransferase, EC 2.1.2.3
   10-Formyltetrahydrofolate + AICAR ⇌ Tetrahydrofolate + FAICAR  (cytosol)
   Genes: ING2E5B_RS06480

22. 10-Formyltetrahydrofolate:5'-phosphoribosylglycinamide formyltransferase, EC 2.1.2.2
   10-Formyltetrahydrofolate + GAR ⇌ H+ + Tetrahydrofolate + N-Formyl-GAR  (cytosol)
   Genes: ING2E5B_RS10275

23. 5'-Phosphoribosylformylglycinamide:L-glutamine amido-ligase (ADP-forming), EC 6.3.5.3
   H2O + ATP + L-Glutamine + N-Formyl-GAR → ADP + Phosphate + L-Glutamate + H+ + 5'-Phosphoribosylformylglycinamidine  (cytosol)
   Genes: ING2E5B_RS08890

24. 2-(Formamido)-N1-(5-phosphoribosyl)acetamidine cyclo-ligase (ADP-forming), EC 6.3.3.1
   ATP + 5'-Phosphoribosylformylglycinamidine ⇌ ADP + Phosphate + H+ + AIR  (cytosol)
   Genes: ING2E5B_RS04960

25. IMP 1,2-hydrolase (decyclizing), EC 2.1.2.3, 3.5.4.10
   H2O + IMP ⇌ FAICAR  (cytosol)
   Genes: ING2E5B_RS06480

26. Inosine 5'-monophosphate phosphohydrolase, EC 3.1.3.5, 3.1.3.99
   H2O + IMP → Phosphate + Inosine  (cytosol)
   Genes: ING2E5B_RS12080 and ING2E5B_RS12085 and ING2E5B_RS08505 and ING2E5B_RS08500

27. IMP:NAD+ oxidoreductase, EC 1.1.1.205
   H2O + NAD + IMP ⇌ NADH + H+ + XMP  (cytosol)
   Genes: ING2E5B_RS11530

28. Xanthosine-5'-phosphate:L-glutamine amido-ligase (AMP-forming), EC 6.3.5.2
   H2O + ATP + L-Glutamine + XMP → PPi + AMP + L-Glutamate + 3 H+ + GMP  (cytosol)
   Genes: ING2E5B_RS09340

29. Xanthosine 5'-phosphate phosphohydrolase, EC 3.1.3.5
   H2O + XMP → Phosphate + Xanthosine  (cytosol)
   Genes: ING2E5B_RS12080 and ING2E5B_RS08500 and ING2E5B_RS12085 and ING2E5B_RS08505

30. Xanthosine:orthophosphate ribosyltransferase, EC 2.4.2.-, 2.4.2.1
   Phosphate + Xanthosine ⇌ XAN + Ribose 1-phosphate  (cytosol)
   Genes: ING2E5B_RS00515 and ING2E5B_RS09360

31. XMP:pyrophosphate phosphoribosyltransferase, EC 2.4.2.22, 2.4.2.8
   PRPP + XAN → PPi + H+ + XMP  (cytosol)
   Genes: ING2E5B_RS08035

32. Deoxyinosine:orthophosphate ribosyltransferase, EC 2.4.2.1, 2.4.2.4
   Phosphate + Deoxyinosine ⇌ HYXN + deoxyribose-1-phosphate  (cytosol)
   Genes: ING2E5B_RS00515 and ING2E5B_RS09360

33. 1-(5-Phospho-D-ribosyl)-5-amino-4-imidazolecarboxylate carboxy-lyase, EC 4.1.1.21
   H+ + 5'-Phosphoribosyl-4-carboxy-5-aminoimidazole → CO2 + AIR  (cytosol)
   Genes: ING2E5B_RS05920 or ING2E5B_RS05920

34. 2'-Deoxyguanosine 5'-monophosphate phosphohydrolase, EC 3.1.3.5
   H2O + dGMP → Phosphate + Deoxyguanosine  (cytosol)
   Genes: ING2E5B_RS12080 and ING2E5B_RS12085 and ING2E5B_RS08505 and ING2E5B_RS08500

35. dGTP triphosphohydrolase, EC 3.1.5.1
   H2O + dGTP ⇌ Deoxyguanosine + Triphosphate  (cytosol)
   Genes: ING2E5B_RS04940 and ING2E5B_RS09515

36. rxn04457
   5-Hydroxy-2-oxo-4-ureido-2,5-dihydro-1H-imidazole-5-carboxylate → CO2 + (R)-Allantoin  (cytosol)

37. 5-phosphoribosylamine:diphosphate phospho-alpha-D-ribosyltransferase (glutamate-amidating), EC 2.4.2.14
   H2O + L-Glutamine + PRPP → PPi + L-Glutamate + H+ + 5-Phosphoribosylamine  (cytosol)
   Genes: ING2E5B_RS09520

38. 5-Phospho-D-ribosylamine:glycine ligase (ADP-forming), EC 6.3.4.13
   ATP + Glycine + 5-Phosphoribosylamine → ADP + Phosphate + H+ + GAR  (cytosol)
   Genes: ING2E5B_RS10325

39. ATP:GDP phosphotransferase, EC 2.7.4.6
   ATP + GDP ⇌ ADP + GTP  (cytosol)
   Genes: ING2E5B_RS03625

40. Adenosine 5'-monophosphate phosphohydrolase, EC 3.1.3.5
   H2O + AMP → Phosphate + Adenosine  (cytosol)
   Genes: ING2E5B_RS12080 and ING2E5B_RS12085 and ING2E5B_RS08505 and ING2E5B_RS08500

41. ATP:(d)GMP phosphotransferase, EC 2.7.4.12, 2.7.4.8
   ATP + H+ + dGMP ⇌ ADP + dGDP  (cytosol)
   Genes: ING2E5B_RS06635

42. ATP:dGDP phosphotransferase, EC 2.7.4.6
   ATP + dGDP ⇌ ADP + dGTP  (cytosol)
   Genes: ING2E5B_RS03625

43. 1-(5-Phosphoribosyl)-5-amino-4-carboxyimidazole:L-aspartate ligase (ADP-forming), EC 6.3.2.6
   ATP + L-Aspartate + 5'-Phosphoribosyl-4-carboxy-5-aminoimidazole → ADP + Phosphate + H+ + SAICAR  (cytosol)
   Genes: ING2E5B_RS09530

44. ATP:IDP phosphotransferase, EC 2.7.4.6
   ATP + IDP ⇌ ADP + ITP  (cytosol)
   Genes: ING2E5B_RS03625

45. ADPribose ribophosphohydrolase, EC 3.6.1.-, 3.6.1.13, 3.6.1.21
   H2O + ADPribose → AMP + 2 H+ + ribose-5-phosphate  (cytosol)
   Genes: ING2E5B_RS07590

46. ATP:GTP 3'-diphosphotransferase, EC 2.7.6.5
   ATP + GTP ⇌ AMP + 2 H+ + Guanosine 5'-triphosphate,3'-diphosphate  (cytosol)
   Genes: ING2E5B_RS04045 or ING2E5B_RS08430

47. ATP diphosphate-lyase (cyclizing; 3',5'-cyclic-AMP-forming), EC 4.6.1.1
   ATP → PPi + H+ + cAMP  (cytosol)
   Genes: ING2E5B_RS08095 or ING2E5B_RS08095

48. ATP:dAMP phosphotransferase, EC 2.7.4.11, 2.7.4.3
   ATP + H+ + dAMP ⇌ ADP + dADP  (cytosol)
   Genes: ING2E5B_RS00050

49. ATP:dADP phosphotransferase, EC 2.7.4.6
   ATP + dADP ⇌ ADP + dATP  (cytosol)
   Genes: ING2E5B_RS03625

50. 2'-Deoxyadenosine 5'-monophosphate phosphohydrolase, EC 3.1.3.5
   H2O + dAMP → Phosphate + Deoxyadenosine  (cytosol)
   Genes: ING2E5B_RS12080 and ING2E5B_RS12085 and ING2E5B_RS08505 and ING2E5B_RS08500

51. 2'-Deoxyadenosine 5'-triphosphate:oxydized-thioredoxin 2'-oxidoreductase, EC 1.17.4.2
   ATP + trdrd → H2O + dATP + trdox  (cytosol)

Genes: ING2E5B_RS08035, ING2E5B_RS00515, ING2E5B_RS09360, ING2E5B_RS04830, ING2E5B_RS08430, ING2E5B_RS06500, ING2E5B_RS00050, ING2E5B_RS12080, ING2E5B_RS08500, ING2E5B_RS12085, ING2E5B_RS08505, ING2E5B_RS05080, ING2E5B_RS05920, ING2E5B_RS09340, ING2E5B_RS00475, ING2E5B_RS10975, ING2E5B_RS09520, ING2E5B_RS03625, ING2E5B_RS06175, ING2E5B_RS04940, ING2E5B_RS09515, ING2E5B_RS06635, ING2E5B_RS09530, ING2E5B_RS06480, ING2E5B_RS07590, ING2E5B_RS10325, ING2E5B_RS04045, ING2E5B_RS08095, ING2E5B_RS04960, ING2E5B_RS11530, ING2E5B_RS08890, ING2E5B_RS10275